Organism: Zymoseptoria tritici IPO323. Proteins placed by automatic annotation (unreviewed entries).

Sub-pathway: L-kynurenine from L-tryptophan
Step 2 of 2: arylformamidase (EC 3.5.1.9). Genes: MYCGRDRAFT_66919 (F9X0I3)
  N-formyl-L-kynurenine + H2O = L-kynurenine + formate + H(+) [RHEA:13009]

Pathway: L-tryptophan degradation via kynurenine pathway (amino-acid degradation) in Zymoseptoria tritici IPO323.
